Organism: Ananas comosus
Source: MapMan bin assignment (PLAZA 5.0)

Genes assigned to this bin (1):
- LOC109713814 (4-coumarate--CoA ligase-like 4)

MapMan bin: Phytohormone action > jasmonic acid > biosynthesis > OPC-8:CoA synthetase (ACS)
Identifier: 11.7.1.7
Parent bin: Phytohormone action > jasmonic acid > biosynthesis
